Galactarate degradation in Dickeya aquatica

Class: Carbohydrate acid metabolism. Proteins placed by automatic annotation (unreviewed entries).

Sub-pathway: D-glycerate from galactarate
Step 1 of 3: galactarate dehydratase (EC 4.2.1.42). Genes: garD (DAQ1742_03560, A0A375AFH2)
  galactarate = 5-dehydro-4-deoxy-D-glucarate + H2O [RHEA:16005]
Step 2 of 3: 2-dehydro-3-deoxyglucarate aldolase (EC 4.1.2.20). Genes: garL (DAQ1742_03556, A0A375AE85)
  2-dehydro-3-deoxy-D-glucarate = 2-hydroxy-3-oxopropanoate + pyruvate [RHEA:10268]
  5-dehydro-4-deoxy-D-glucarate = 2-hydroxy-3-oxopropanoate + pyruvate [RHEA:27726]
  D-glyceraldehyde + pyruvate = 2-dehydro-3-deoxy-L-galactonate [RHEA:80055]
Step 3 of 3: 2-hydroxy-3-oxopropionate reductase (EC 1.1.1.60). Genes: garR (DAQ1742_03555, A0A375AE33)
  (R)-glycerate + NADP(+) = 2-hydroxy-3-oxopropanoate + NADPH + H(+) [RHEA:18841]
  (R)-glycerate + NAD(+) = 2-hydroxy-3-oxopropanoate + NADH + H(+) [RHEA:18845]
